Organism: Lotus japonicus
Source: MapMan bin assignment (MapMan store resource 543)

Genes assigned to this bin (2):
- lotjagi1g1v0250800_lc
- lotjagi1g1v0551600

MapMan bin: Cytoskeleton organisation > actin and tubulin folding > CCT chaperonin folding complex > subunit zeta (CCT6)
Identifier: 20.3.1.6
Parent bin: Cytoskeleton organisation > actin and tubulin folding > CCT chaperonin folding complex
